Organism: Frigidibacter mobilis. Proteins placed by automatic annotation (unreviewed entries).

Sub-pathway: dimethylallyl diphosphate from (2E)-4-hydroxy-3-methylbutenyl diphosphate
Step 1 of 1: 4-hydroxy-3-methylbut-2-enyl diphosphate reductase (EC 1.17.7.4). Genes: ispH (AKL17_0370, A0A159YYP5)
  dimethylallyl diphosphate + 2 oxidized [2Fe-2S]-[ferredoxin] + H2O = (2E)-4-hydroxy-3-methylbut-2-enyl diphosphate + 2 reduced [2Fe-2S]-[ferredoxin] + 2 H(+) [RHEA:24825]
  isopentenyl diphosphate + 2 oxidized [2Fe-2S]-[ferredoxin] + H2O = (2E)-4-hydroxy-3-methylbut-2-enyl diphosphate + 2 reduced [2Fe-2S]-[ferredoxin] + 2 H(+) [RHEA:24488]

Sub-pathway: dimethylallyl diphosphate from isopentenyl diphosphate
Step 1 of 1: isopentenyl-diphosphate Delta-isomerase (EC 5.3.3.2). Genes: idi (AKL17_4517, A0A161GX99)
  isopentenyl diphosphate = dimethylallyl diphosphate [RHEA:23284]

Pathway: dimethylallyl diphosphate biosynthesis (isoprenoid biosynthesis) in Frigidibacter mobilis.
